A KEGG organism pathway
Organism: Brevibacterium koreense (Prokaryotes > Bacteria > Actinomycetota > Brevibacterium)
Genes are placed on KEGG's reference pathway by orthology. The organism may not use every step.

Reaction sequence 1 (genes listed for only part of it):
Step 1: Acetyl-CoA <=> Malonyl-CoA. ATP + Acetyl-CoA + HCO3- <=> ADP + Orthophosphate + Malonyl-CoA (R00742, EC 6.4.1.2). Catalysed by acetyl-CoA/propionyl-CoA/long-chain acyl-CoA carboxylase, biotin carboxylase, biotin carboxyl carrier protein: AAFP32_06195, AAFP32_11510.
Step 2: Malonyl-CoA => Malonyl-[acyl-carrier protein]. Malonyl-CoA + Acyl-carrier protein <=> CoA + Malonyl-[acyl-carrier protein] (R01626, EC 2.3.1.39). Catalysed by [acyl-carrier-protein] S-malonyltransferase: AAFP32_07835.
Step 3: From the substrate of step 1: Acetyl-CoA => Acetyl-[acyl-carrier protein]. Reaction R01624. No gene is listed for this step.
Step 4: Acetyl-[acyl-carrier protein] + Malonyl-[acyl-carrier protein] => Acetoacetyl-[acp]. Acetyl-[acyl-carrier protein] + Malonyl-[acyl-carrier protein] <=> Acetoacetyl-[acp] + CO2 + Acyl-carrier protein (R04355, EC 2.3.1.179). Catalysed by 3-oxoacyl-[acyl-carrier-protein] synthase II: AAFP32_00180, AAFP32_07820.
- Alternative to steps 3-4: Acetyl-CoA + Malonyl-[acyl-carrier protein] => Acetoacetyl-[acp]. Acetyl-CoA + Malonyl-[acyl-carrier protein] <=> Acetoacetyl-[acp] + CoA + CO2 (R10707, EC 2.3.1.180). Catalysed by 3-oxoacyl-[acyl-carrier-protein] synthase III: AAFP32_07830.

Further reactions:
- Acetoacetyl-[acp] <=> (3R)-3-Hydroxybutanoyl-[acyl-carrier protein]. (3R)-3-Hydroxybutanoyl-[acyl-carrier protein] + NADP+ <=> Acetoacetyl-[acp] + NADPH + H+ (R04533, EC 1.1.1.100). Catalysed by 3-oxoacyl-[acyl-carrier protein] reductase: fabG (AAFP32_01445), AAFP32_08445, AAFP32_08570, AAFP32_09840, AAFP32_15265.
- Butyryl-[acp] + Malonyl-[acyl-carrier protein] => 3-Oxohexanoyl-[acp]. Butyryl-[acp] + Malonyl-[acyl-carrier protein] <=> 3-Oxohexanoyl-[acp] + CO2 + Acyl-carrier protein (R04952, EC 2.3.1.179). Catalysed by 3-oxoacyl-[acyl-carrier-protein] synthase II: AAFP32_00180, AAFP32_07820.
- 3-Oxohexanoyl-[acp] <=> (3R)-3-Hydroxyhexanoyl-[acyl-carrier protein]. (3R)-3-Hydroxyhexanoyl-[acyl-carrier protein] + NADP+ <=> 3-Oxohexanoyl-[acp] + NADPH + H+ (R04953, EC 1.1.1.100). Catalysed by 3-oxoacyl-[acyl-carrier protein] reductase: fabG, AAFP32_08445, AAFP32_08570, AAFP32_09840, AAFP32_15265.
- Hexanoyl-[acp] + Malonyl-[acyl-carrier protein] => 3-Oxooctanoyl-[acp]. Hexanoyl-[acp] + Malonyl-[acyl-carrier protein] <=> 3-Oxooctanoyl-[acp] + CO2 + Acyl-carrier protein (R04957, EC 2.3.1.179). Catalysed by 3-oxoacyl-[acyl-carrier-protein] synthase II: AAFP32_00180, AAFP32_07820.
- 3-Oxooctanoyl-[acp] <=> (3R)-3-Hydroxyoctanoyl-[acyl-carrier protein]. (3R)-3-Hydroxyoctanoyl-[acyl-carrier protein] + NADP+ <=> 3-Oxooctanoyl-[acp] + NADPH + H+ (R04536, EC 1.1.1.100). Catalysed by 3-oxoacyl-[acyl-carrier protein] reductase: fabG, AAFP32_08445, AAFP32_08570, AAFP32_09840, AAFP32_15265.
- Octanoyl-[acp] + Malonyl-[acyl-carrier protein] => 3-Oxodecanoyl-[acp]. Octanoyl-[acp] + Malonyl-[acyl-carrier protein] <=> 3-Oxodecanoyl-[acp] + CO2 + Acyl-carrier protein (R04960, EC 2.3.1.179). Catalysed by 3-oxoacyl-[acyl-carrier-protein] synthase II: AAFP32_00180, AAFP32_07820.
- 3-Oxodecanoyl-[acp] <=> (3R)-3-Hydroxydecanoyl-[acyl-carrier protein]. (3R)-3-Hydroxydecanoyl-[acyl-carrier protein] + NADP+ <=> 3-Oxodecanoyl-[acp] + NADPH (R04534, EC 1.1.1.100). Catalysed by 3-oxoacyl-[acyl-carrier protein] reductase: fabG, AAFP32_08445, AAFP32_08570, AAFP32_09840, AAFP32_15265.
- Decanoyl-[acp] + Malonyl-[acyl-carrier protein] => 3-Oxododecanoyl-[acp]. Decanoyl-[acp] + Malonyl-[acyl-carrier protein] <=> 3-Oxododecanoyl-[acp] + CO2 + Acyl-carrier protein (R04963, EC 2.3.1.179). Catalysed by 3-oxoacyl-[acyl-carrier-protein] synthase II: AAFP32_00180, AAFP32_07820.
- 3-Oxododecanoyl-[acp] <=> (3R)-3-Hydroxydodecanoyl-[acyl-carrier protein]. (3R)-3-Hydroxydodecanoyl-[acyl-carrier protein] + NADP+ <=> 3-Oxododecanoyl-[acp] + NADPH + H+ (R04964, EC 1.1.1.100). Catalysed by 3-oxoacyl-[acyl-carrier protein] reductase: fabG, AAFP32_08445, AAFP32_08570, AAFP32_09840, AAFP32_15265.
- Dodecanoyl-[acyl-carrier protein] + Malonyl-[acyl-carrier protein] => 3-Oxotetradecanoyl-[acp]. Dodecanoyl-[acyl-carrier protein] + Malonyl-[acyl-carrier protein] <=> 3-Oxotetradecanoyl-[acp] + CO2 + Acyl-carrier protein (R04726, EC 2.3.1.179). Catalysed by 3-oxoacyl-[acyl-carrier-protein] synthase II: AAFP32_00180, AAFP32_07820.
- 3-Oxotetradecanoyl-[acp] <=> (3R)-3-Hydroxytetradecanoyl-[acyl-carrier protein]. (3R)-3-Hydroxytetradecanoyl-[acyl-carrier protein] + NADP+ <=> 3-Oxotetradecanoyl-[acp] + NADPH + H+ (R04566, EC 1.1.1.100). Catalysed by 3-oxoacyl-[acyl-carrier protein] reductase: fabG, AAFP32_08445, AAFP32_08570, AAFP32_09840, AAFP32_15265.
- Tetradecanoyl-[acp] + Malonyl-[acyl-carrier protein] => 3-Oxohexadecanoyl-[acp]. Tetradecanoyl-[acp] + Malonyl-[acyl-carrier protein] <=> 3-Oxohexadecanoyl-[acp] + CO2 + Acyl-carrier protein (R04968, EC 2.3.1.179). Catalysed by 3-oxoacyl-[acyl-carrier-protein] synthase II: AAFP32_00180, AAFP32_07820.
- 3-Oxohexadecanoyl-[acp] <=> (3R)-3-Hydroxypalmitoyl-[acyl-carrier protein]. (3R)-3-Hydroxypalmitoyl-[acyl-carrier protein] + NADP+ <=> 3-Oxohexadecanoyl-[acp] + NADPH + H+ (R04543, EC 1.1.1.100). Catalysed by 3-oxoacyl-[acyl-carrier protein] reductase: fabG, AAFP32_08445, AAFP32_08570, AAFP32_09840, AAFP32_15265.
- Hexadecanoic acid => Palmitoyl-CoA. ATP + Hexadecanoic acid + CoA <=> AMP + Palmitoyl-CoA + Diphosphate (R01280, EC 6.2.1.3). Catalysed by long-chain-fatty-acid---CoA ligase: AAFP32_02005, AAFP32_02385, AAFP32_05455, AAFP32_09275.
- Acyl-[acyl-carrier protein] + Malonyl-[acyl-carrier protein] => 3-Oxoacyl-[acyl-carrier protein]. Acyl-[acyl-carrier protein] + Malonyl-[acyl-carrier protein] <=> 3-Oxoacyl-[acyl-carrier protein] + CO2 + Acyl-carrier protein (R02768, EC 2.3.1.179). Catalysed by 3-oxoacyl-[acyl-carrier-protein] synthase II: AAFP32_00180, AAFP32_07820.
- 3-Oxoacyl-[acyl-carrier protein] <=> (3R)-3-Hydroxyacyl-[acyl-carrier protein]. (3R)-3-Hydroxyacyl-[acyl-carrier protein] + NADP+ <=> 3-Oxoacyl-[acyl-carrier protein] + NADPH + H+ (R02767, EC 1.1.1.100). Catalysed by 3-oxoacyl-[acyl-carrier protein] reductase: fabG, AAFP32_08445, AAFP32_08570, AAFP32_09840, AAFP32_15265.
- Hexadecanoyl-[acp] + Malonyl-[acyl-carrier protein] => 3-Oxostearoyl-[acp]. Hexadecanoyl-[acp] + Malonyl-[acyl-carrier protein] <=> 3-Oxostearoyl-[acp] + Acyl-carrier protein + CO2 (R07762, EC 2.3.1.179). Catalysed by 3-oxoacyl-[acyl-carrier-protein] synthase II: AAFP32_00180, AAFP32_07820.
- 3-Oxostearoyl-[acp] <=> (3R)-3-Hydroxyoctadecanoyl-[acyl-carrier protein]. 3-Oxostearoyl-[acp] + NADPH + H+ <=> (3R)-3-Hydroxyoctadecanoyl-[acyl-carrier protein] + NADP+ (R07763, EC 1.1.1.100). Catalysed by 3-oxoacyl-[acyl-carrier protein] reductase: fabG, AAFP32_08445, AAFP32_08570, AAFP32_09840, AAFP32_15265.
- Long-chain fatty acid => Long-chain acyl-CoA. ATP + Long-chain fatty acid + CoA <=> AMP + Diphosphate + Long-chain acyl-CoA (R00390, EC 6.2.1.3). Catalysed by long-chain-fatty-acid---CoA ligase: AAFP32_02005, AAFP32_02385, AAFP32_05455, AAFP32_09275.

Other genes on the map:
- AAFP32_07825: acyl carrier protein [K02078]

Name of this pathway: Fatty acid biosynthesis - Brevibacterium koreense
KEGG pathway bkr00061
Class: Metabolism > Lipid metabolism

Modules complete in this genome:
- beta-Oxidation, acyl-CoA synthesis (M00086)
